UNC119: predicted functional interactions
Reactome functional interaction network. Organism: Homo sapiens.

- UNC119 has a predicted functional interaction (classifier score) with ARL3 (0.94), UNC119B (0.92).